MapMan bin: Cell wall organisation > hemicellulose > xyloglucan > modification and degradation > 1,6-alpha-xylosidase
Species: Digitaria exilis
Database: MapMan bin assignment (PLAZA 5.0)
Identifier: 21.2.1.2.5
Parent bin: Cell wall organisation > hemicellulose > xyloglucan > modification and degradation

Genes assigned to this bin (2):
- Dexi5A01G0008030
- Dexi5B01G0008530
